A KEGG organism pathway
Organism: Natrinema longum (Prokaryotes > Archaea > Methanobacteriota > Natrinema)
Projected from a reference pathway through KEGG orthologs, so not all of it need apply to this organism.

[Genes]
- J0X27_06675: 5-formyltetrahydrofolate cyclo-ligase [K01934; EC 6.3.3.2]
- J0X27_02630: dihydrofolate reductase [K00287; EC 1.5.1.3]
- J0X27_02700: serine hydroxymethyltransferase [K00600; EC 2.1.2.1]
- thyA (J0X27_02635): thymidylate synthase [K00560; EC 2.1.1.45]

Name of this pathway: Folate transport and metabolism - Natrinema longum
KEGG pathway hlo04981
Class: Organismal Systems > Digestive system
